One subsystem of Clostridium_fungisolvens_TW1 (FreilichLab/Supplementary_methanogenesis), a genome-scale metabolic model of Clostridium fungisolvens: 3 reactions and 3 genes.
The model file names no subsystems; reactions are grouped by the subsystem or pathway that their identifiers have in BiGG, VMH, KEGG or MetaCyc, so a group may be only a fragment of its pathway.

1. cis-2-Methyl-5-isopropylhexa-2,5-dienal dehydrogenase, EC 1.2.1.-
   NAD + cis-2-Methyl-5-isopropylhexa-2,5-dienal + H2O <=> cis-2-Methyl-5-isopropylhexa-2,5-dienoic acid + NADH + 2 H+  (cytosol_0)
   Genes: fig_6666666_901739_peg_2918 or fig_6666666_901739_peg_3512

2. rxn04238, EC 3.7.1.-
   4-Isopropenyl-2-oxy-cyclohexanecarboxyl-CoA + H2O <=> 3-Isopropenylpimelyl-CoA + H+  (cytosol_0)
   Genes: fig_6666666_901739_peg_3807

3. trans-2-Methyl-5-isopropylhexa-2,5-dienal dehydrogenase, EC 1.2.1.-
   NAD + trans-2-Methyl-5-isopropylhexa-2,5-dienal + H2O <=> NADH + 2 H+ + trans-2-Methyl-5-isopropylhexa-2,5-dienoic acid  (cytosol_0)
   Genes: fig_6666666_901739_peg_2918 or fig_6666666_901739_peg_3512

Subsystem: Limonene and pinene degradation